Organism: Beta vulgaris
Source: PlantRegMap
Method: promoter scan with the factor's binding motif, no further support

Genes with the motif in their promoter (252):
Bv1_000540_ffrq, Bv1_000710_gzum, Bv1_001090_kfgd, Bv1_002430_yidu, Bv1_002480_nawq, Bv1_004990_xodh, Bv1_006520_mjtg, Bv1_007350_ohyj, Bv1_007360_yazc, Bv1_008040_agak, Bv1_009410_xxqn, Bv1_009411z41, Bv1_011980_dgap, Bv1_012090_ffjk, Bv1_015370_jopy, Bv1_017130_znzt, Bv1_018960_ecjz, Bv1_019380_gfqd, Bv1_020300_mpwm, Bv1_020680_ftta, Bv1_021330_sfoa, Bv1_021530_jxgt, Bv1_022550_xujd, Bv2_025310_ihqm, Bv2_025390_tptq,
Bv2_026710_rdhi, Bv2_027060_ykxn, Bv2_027340_gixg, Bv2_027560_ngzm, Bv2_027770_aejh, Bv2_028110_zsrh, Bv2_029300_tesz, Bv2_029880_xnjg, Bv2_031351z353, Bv2_031510_yfym, Bv2_032460_itto, Bv2_033930_crho, Bv2_034910_hsde, Bv2_035220_irtj, Bv2_035380_jtpk, Bv2_035720_nawa, Bv2_036180_izat, Bv2_036810_hnnf, Bv2_036960_kenr, Bv2_038040_xuej, Bv2_038760_kwxj, Bv2_039710_xjan, Bv2_040660_wokz, Bv2_041430_ujgf, Bv2_041700_thoh,
Bv2_042200_uecx, Bv2_042510_dwuo, Bv2_044250_uxyp, Bv2_045460_gsdw, Bv2_046090_mkhf, Bv2_046180_aojf, Bv2_046250_wqok, Bv2_046430_jsym, Bv2_047440_smfy, Bv3_050660_dyti, Bv3_052250_odok, Bv3_054520_ycde, Bv3_054521z694, Bv3_055700_kaxt, Bv3_059650_igcz, Bv3_060670_wptr, Bv3_061610_amak, Bv3_063390_rusa, Bv3_064170_kood, Bv3_064570_wjju, Bv3_065210_izir, Bv3_067070_ucki, Bv3_067140_ezij, Bv3_068050_qhqx, Bv3_068140_deag,
Bv3_068150_jkis, Bv3_069051z873, Bv3_069391z887, Bv3_070360_nqwu, Bv4_070830_mdun, Bv4_071520_ztpt, Bv4_072140_wcty, Bv4_072150_ucdn, Bv4_075550_iwdj, Bv4_075780_jxgn, Bv4_077900_wqdr, Bv4_078370_ecrc, Bv4_080880_jhdd, Bv4_082300_jkdn, Bv4_083621z1008, Bv4_087600_esdz, Bv4_087620_atdx, Bv4_087820_npxg, Bv4_088250_gytd, Bv4_089850_gtmq, Bv4_091350_idzk, Bv4_093890_ekcz, Bv4_093980_hrrf, Bv4_094040_fifa, Bv4_097160_pgge,
Bv5_098700_ouge, Bv5_099980_rgsd, Bv5_101850_hnjf, Bv5_103040_exem, Bv5_103870_skop, Bv5_106130_mjyo, Bv5_106220_qwtf, Bv5_106660_zxzc, Bv5_106880_pokk, Bv5_107050_pdac, Bv5_109330_prus, Bv5_109930_mrpd, Bv5_110210_dmgh, Bv5_110220_fnuq, Bv5_111621z1538, Bv5_113570_zeho, Bv5_114490_dszo, Bv5_115730_oaxt, Bv5_115980_afxd, Bv5_117400_zxec, Bv5_117570_mdxg, Bv5_118610_psgn, Bv5_118810_arxk, Bv5_120150_pjjo, Bv5_121870_qome,
Bv5_122700_wkud, Bv5_122730_rzjg, Bv5_122870_jrez, Bv5_124810_twek, Bv5_125291z1740, Bv5_126151z1757, Bv5_126231z1763, Bv5_126740_hckx, Bv5_126880_qzmh, Bv5_127060_wgsx, Bv6_128030_scua, Bv6_128100_wtwr, Bv6_132790_ufhe, Bv6_133030_qxom, Bv6_135530_srzn, Bv6_135890_atqx, Bv6_137470_poju, Bv6_139331z1867, Bv6_139440_ueqi, Bv6_143170_zymu, Bv6_144590_orph, Bv6_145231z2090, Bv6_145780_pctj, Bv6_146190_dote, Bv6_146241z2131,
Bv6_146930_whic, Bv6_148210_fxwy, Bv6_148270_daox, Bv6_148280_aadg, Bv6_148290_nshu, Bv6_148580_houh, Bv6_153000_acwe, Bv6_154670_kfaj, Bv6_156170_hrno, Bv7_156920_acju, Bv7_159030_rtqt, Bv7_159370_qztu, Bv7_160030_hzqt, Bv7_160750_tjnx, Bv7_163911z2387, Bv7_164140_oxpy, Bv7_166821z2531, Bv7_167450_erem, Bv7_168180_mtjc, Bv7_168600_ixiz, Bv7_169270_ihzw, Bv7_170730_kgwg, Bv7_172170_jxcg, Bv7_173890_zrch, Bv7_174470_hsad,
Bv7_178610_pjor, Bv7_178730_hrwd, Bv7_179420_guqq, Bv7_180491z2688, Bv8_184000_ztwt, Bv8_184500_zzgu, Bv8_187050_mizi, Bv8_187100_jjtx, Bv8_188610_mfze, Bv8_189160_jhqh, Bv8_189880_yafe, Bv8_190440_esqs, Bv8_191180_wpgm, Bv8_191620_daxs, Bv8_192100_tpgf, Bv8_193660_jkcu, Bv8_194360_pngp, Bv8_194420_hkxp, Bv8_195720_aago, Bv8_196380_nsaq, Bv8_197100_xydu, Bv8_198960_wwzw, Bv8_200330_kiai, Bv9_202650_kjhs, Bv9_202760_rpqw,
Bv9_206690_mmzh, Bv9_207020_anwi, Bv9_207510_wcze, Bv9_208110_ynxt, Bv9_210530_xsdo, Bv9_210760_tnqs, Bv9_211191z3250, Bv9_211650_jxhp, Bv9_211660_dqpc, Bv9_212401z3274, Bv9_214020_yrzt, Bv9_215690_wyqq, Bv9_215980_mpht, Bv9_216940_nate, Bv9_218600_mfok, Bv9_221060_uapa, Bv9_221890_dfpa, Bv9_222240_xzch, Bv9_222390_ntix, Bv9_223490_qsoa, Bv9_223740_okne, Bv9_223790_wrxz, Bv9_224350_gwah, Bv9_225030_fwcx, Bv9_226091z3380,
Bv_000881z22, Bv_002801z91, Bv_006970_jqxr, Bv_008550_pnan, Bv_008620_hwzn, Bv_008640_qyxu, Bv_008670_xkao, Bv_009340_rcxi, Bv_011921z367, Bv_012550_qqae, Bv_013200_xmgc, Bv_013240_gpfq, Bv_013320_idjp, Bv_013390_dkyh, Bv_014421z470, Bv_014640_neyh, Bv_015480_kwhs, Bv_016090_swqu, Bv_016611z628, Bv_022801z1798, Bv_022910_umxo, Bv_035481z5127, Bv_037101z5821, Bv_037401z5931, Bv_039241z6784,
Bv_042161z8455, Bv_042410_hahw

Regulon: Bv1_018710_eozo targets
